Protoheme biosynthesis in Staphylococcus rostri

Class: Porphyrin-containing compound metabolism. Proteins placed by automatic annotation (unreviewed entries).

Member: coproporphyrinogen III oxidase (coproporphyrin-forming) (EC 1.3.3.15). Genes: CD122_11660 (A0A2K3YFJ1)
  coproporphyrinogen III + 3 O2 = coproporphyrin III + 3 H2O2 [RHEA:43436]
Member: coproporphyrin ferrochelatase (EC 4.99.1.9). Genes: hemH (CD122_11665, A0A2K3YEX0)
  Fe-coproporphyrin III + 2 H(+) = coproporphyrin III + Fe(2+) [RHEA:49572]
